3-deoxy-D-manno-octulosonate biosynthesis in Amnimonas aquatica

Class: Carbohydrate biosynthesis. Proteins placed by automatic annotation (unreviewed entries).

Sub-pathway: 3-deoxy-D-manno-octulosonate from D-ribulose 5-phosphate
Step 2 of 3: 3-deoxy-8-phosphooctulonate synthase (EC 2.5.1.55). Genes: kdsA (C5O18_05160, A0A2P6ASS9)
  D-arabinose 5-phosphate + phosphoenolpyruvate + H2O = 3-deoxy-alpha-D-manno-2-octulosonate-8-phosphate + phosphate [RHEA:14053]
